AGORA2 Dorea formicigenerans ERR1203975, a genome-scale metabolic model of Dorea formicigenerans ERR1203975: subsystems with one or two reactions

Inositol phosphate metabolism
1. 2-Inosose dehydratase, EC 4.2.1.44
   2-Inosose -> D-2,3-Diketo 4-deoxy-epi-inositol + H2O  (cytosol)
   Genes: ERR1203975.contigs.RAST.CDS.1409

Others
1. 5-methyltetrahydropteroyltri-l-glutamate synthesis
   H+ + NADH + L-serine + Tetrahydropteroyltri L glutamate <-> 5 Methyltetrahydropteroyltri L glutamate + Glycine + H2O + NAD+  (cytosol)
2. NADPH protein-disulfide oxidoreductase
   NADP+ + Protein dithiol <-> H+ + NADPH + Protein disulfide  (cytosol)
   Genes: ERR1203975.contigs.RAST.CDS.605

Biotin metabolism
1. biotin-carboxyl-carrier-protein:carbon-dioxide ligase (ADP-forming)
   Holocarboxylase (biotin covalent bound to Lys residue of apoC) + ATP + Bicarbonate -> ADP + Carboxybiotin-carboxyl-carrier protein + H+ + phosphate  (cytosol)
   Genes: ERR1203975.contigs.RAST.CDS.316 and (ERR1203975.contigs.RAST.CDS.1273 or ERR1203975.contigs.RAST.CDS.1284) and (ERR1203975.contigs.RAST.CDS.1272 or ERR1203975.contigs.RAST.CDS.1286) and unknown gene
2. Biotin synthase, EC 2.8.1.6
   S-Adenosyl-L-methionine + Dethiobiotin + Sulfur -> Biotin + 5-Deoxyadenosine + H+ + L-methionine  (cytosol)
   Genes: ERR1203975.contigs.RAST.CDS.438

Benzoate degradation
1. 4-carboxymuconolactone decarboxylase, EC 4.1.1.44
   2-Carboxy-2,5-dihydro-5-oxofuran-2-acetate + H+ -> 5-Oxo-4,5-dihydrofuran-2-acetate + CO2  (cytosol)
   Genes: ERR1203975.contigs.RAST.CDS.1655
2. muconate cycloisomerase, EC 5.5.1.1
   cis,cis-Muconate + H+ <-> mucolactone  (cytosol)
   Genes: ERR1203975.contigs.RAST.CDS.1892

Nucleotide sugar metabolism
1. Glucose-1-Phosphate Thymidylyltransferase, EC 2.7.7.24
   dTTP + D-Glucose 1-phosphate + H+ -> dTDP-glucose(2-) + Diphosphate  (cytosol)
   Genes: ERR1203975.contigs.RAST.CDS.2869 or ERR1203975.contigs.RAST.CDS.1498
2. DTDPglucose 4, 6-Dehydratase, EC 4.2.1.46
   dTDP-glucose(2-) -> dTDP-4-dehydro-6-deoxy-alpha-D-glucose(2-) + H2O  (cytosol)
   Genes: ERR1203975.contigs.RAST.CDS.2855 or ERR1203975.contigs.RAST.CDS.2870

Lipopolysaccharide biosynthesis
1. Glucosyltransferase IV, reversible, EC 2.4.1.-
   phosphate + Sucrose <-> D-Fructose + D-Glucose 1-phosphate  (cytosol)
   Genes: ERR1203975.contigs.RAST.CDS.2220
2. dTDP-4-dehydrorhamnose reductase, reversible, EC 1.1.1.133
   dTDP-4-dehydro-6-deoxy-L-mannose(2-) + H+ + NADPH <-> dTDP-L-rhamnose + NADP+  (cytosol)
   Genes: ERR1203975.contigs.RAST.CDS.2871

tRNA Charging
1. glutamyl-tRNA reductase, EC 1.2.1.70
   L-Glutamyl-tRNA(Glu) + H+ + NADPH -> L-Glutamate 1-semialdehyde + NADP+ + tRNA (Glu)  (cytosol)
2. Glutamyl-tRNA synthetase, EC 6.1.1.17
   ATP + L-glutamate + tRNA (Glu) -> AMP + L-Glutamyl-tRNA(Glu) + Diphosphate  (cytosol)
   Genes: ERR1203975.contigs.RAST.CDS.138

Tetrahydrobiopterin metabolism
1. GTP Cyclohydrolase I, EC 3.5.4.16
   GTP + H2O -> 7,8-dihydroneopterin 3-triphosphate(4-) + Formate + H+  (cytosol)
   Genes: ERR1203975.contigs.RAST.CDS.674

Miscellaneous
1. Carboxylic Acid Dissociation, EC 4.2.1.1
   CO2 + H2O <-> H+ + Bicarbonate  (cytosol)

Squalene and cholesterol synthesis
1. Isopentenyl-Diphosphate D-Isomerase, EC 5.3.3.2
   Isopentenyl diphosphate <-> Dimethylallyl diphosphate  (cytosol)
   Genes: ERR1203975.contigs.RAST.CDS.1897

Butanoate metabolism
1. acetoacetyl-CoA reductase reversible
   Acetoacetyl-CoA + H+ + NADPH -> (S)-3-hydroxybutanoyl-CoA(4-) + NADP+  (cytosol)
   Genes: ERR1203975.contigs.RAST.CDS.1812
2. succinate-semialdehyde dehydrogenase (NADP), reversible, EC 1.2.1.16
   H2O + NADP+ + Succinic semialdehyde <-> 2 H+ + NADPH + Succinate  (cytosol)

Oxidative phosphorylation
1. Inorganic Diphosphatase, EC 3.6.1.1
   H2O + Diphosphate -> H+ + 2 phosphate  (cytosol)
   Genes: ERR1203975.contigs.RAST.CDS.2988

Lipoate metabolism
1. RE1944, EC 2.3.1.65
   ATP + Lipoate <-> lipoyl-AMP(1-) + Diphosphate  (cytosol)
   Genes: ERR1203975.contigs.RAST.CDS.1427

Selenoamino acid metabolism
1. Selenophosphate Synthase, EC 2.7.9.3
   ATP + H2O + Selenide -> AMP + phosphate + Selenophosphate  (cytosol)
   Genes: ERR1203975.contigs.RAST.CDS.1975

ROS detoxification
1. hydrogen peroxide reductase (thioredoxin), EC 1.11.1.7
   Hydrogen peroxide + Reduced thioredoxin -> 2 H2O + Oxidized thioredoxin  (cytosol)
   Genes: ERR1203975.contigs.RAST.CDS.842 or ERR1203975.contigs.RAST.CDS.800 or ERR1203975.contigs.RAST.CDS.179 or ERR1203975.contigs.RAST.CDS.1384 or ERR1203975.contigs.RAST.CDS.1750

Sulfur metabolism
1. Thioredoxin reductase (EC 1.8.1.9)
   H+ + NADPH + Oxidized thioredoxin <-> NADP+ + Reduced thioredoxin  (cytosol)
   Genes: ERR1203975.contigs.RAST.CDS.180 or ERR1203975.contigs.RAST.CDS.1749